Organism: Cucumis sativus L.
Source: MapMan bin assignment (PLAZA 5.0)

Genes assigned to this bin (5):
CsaV3_4G033970, CsaV3_2G028240, CsaV3_2G028220, CsaV3_2G028230, CsaV3_4G033980

MapMan bin: Protein homeostasis > proteolysis > protease inhibitor activities > Serpin protease inhibitor
Identifier: 19.4.6.1
Parent bin: Protein homeostasis > proteolysis > protease inhibitor activities
